Chlorophyll cycle

Organism: Daucus carota
Source: Plant Reactome R-DCA-1119320; GO: chlorophyll cycle (GO:0033354)

Inferred computationally, by protein orthology, from the curated rice pathway; names of forms and residue numbers follow that pathway's proteins.

Part of: Cofactor biosyntheses

Steps:

1. chlorophyll a+diphosphate->chlorophyllide a+phytyl-PP
Equation: chlorophyll a + PPi -> chlorophyllide a + phytyl-PP
Compartment: plastid stroma
Where:
  phytyl-PP = (E)-3,7,11,15-tetramethylhexadec-2-en-1-yl diphosphate